A KEGG organism pathway
Organism: Escherichia fergusonii (Prokaryotes > Bacteria > Enterobacteria > Escherichia)
Genes are placed on KEGG's reference pathway by orthology. The organism may not use every step.

[Reactions]
- UDP-N-acetyl-alpha-D-glucosamine => UDP-N-acetyl-3-(1-carboxyvinyl)-D-glucosamine. Phosphoenolpyruvate + UDP-N-acetyl-alpha-D-glucosamine <=> UDP-N-acetyl-3-(1-carboxyvinyl)-D-glucosamine + Orthophosphate (R00660, EC 2.5.1.7). Catalysed by UDP-N-acetylglucosamine 1-carboxyvinyltransferase: murA (EFER_3166).
- UDP-N-acetyl-3-(1-carboxyvinyl)-D-glucosamine => UDP-N-acetylmuramate. UDP-N-acetylmuramate + NAD+ <=> UDP-N-acetyl-3-(1-carboxyvinyl)-D-glucosamine + NADH + H+ (R03191, EC 1.3.1.98). Catalysed by UDP-N-acetylmuramate dehydrogenase: murB (EFER_3779).
- UDP-N-acetylmuramate => UDP-N-acetylmuramoyl-L-alanine. ATP + UDP-N-acetylmuramate + L-Alanine <=> ADP + Orthophosphate + UDP-N-acetylmuramoyl-L-alanine (R03193, EC 6.3.2.8). Catalysed by UDP-N-acetylmuramate--alanine ligase: murC (EFER_0113).
- UDP-N-acetylmuramoyl-L-alanine => UDP-N-acetylmuramoyl-L-alanyl-D-glutamate. ATP + UDP-N-acetylmuramoyl-L-alanine + D-Glutamate <=> ADP + Orthophosphate + UDP-N-acetylmuramoyl-L-alanyl-D-glutamate (R02783, EC 6.3.2.9). Catalysed by UDP-N-acetylmuramoylalanine--D-glutamate ligase: murD (EFER_0110).
- UDP-N-acetylmuramoyl-L-alanyl-gamma-D-glutamyl-L-lysine + D-Alanyl-D-alanine => UDPMurNAc(oyl-L-Ala-D-gamma-Glu-L-Lys-D-Ala-D-Ala). ATP + UDP-N-acetylmuramoyl-L-alanyl-gamma-D-glutamyl-L-lysine + D-Alanyl-D-alanine <=> ADP + Orthophosphate + UDPMurNAc(oyl-L-Ala-D-gamma-Glu-L-Lys-D-Ala-D-Ala) (R04573, EC 6.3.2.10). Catalysed by UDP-N-acetylmuramoyl-tripeptide--D-alanyl-D-alanine ligase: murF (EFER_0108).
- UDPMurNAc(oyl-L-Ala-D-gamma-Glu-L-Lys-D-Ala-D-Ala) + di-trans,poly-cis-Undecaprenyl phosphate => MurAc(oyl-L-Ala-D-gamma-Glu-L-Lys-D-Ala-D-Ala)-diphospho-undecaprenol. UDPMurNAc(oyl-L-Ala-D-gamma-Glu-L-Lys-D-Ala-D-Ala) + di-trans,poly-cis-Undecaprenyl phosphate <=> UMP + MurAc(oyl-L-Ala-D-gamma-Glu-L-Lys-D-Ala-D-Ala)-diphospho-undecaprenol (R05629, EC 2.7.8.13). Catalysed by phospho-N-acetylmuramoyl-pentapeptide-transferase: mraY (EFER_0109).
- MurAc(oyl-L-Ala-D-gamma-Glu-L-Lys-D-Ala-D-Ala)-diphospho-undecaprenol => Undecaprenyl-diphospho-N-acetylmuramoyl-(N-acetylglucosamine)-L-alanyl-gamma-D-glutamyl-L-lysyl-D-alanyl-D-alanine. MurAc(oyl-L-Ala-D-gamma-Glu-L-Lys-D-Ala-D-Ala)-diphospho-undecaprenol + UDP-N-acetyl-alpha-D-glucosamine <=> Undecaprenyl-diphospho-N-acetylmuramoyl-(N-acetylglucosamine)-L-alanyl-gamma-D-glutamyl-L-lysyl-D-alanyl-D-alanine + UDP (R05662, EC 2.4.1.227). Catalysed by UDP-N-acetylglucosamine--N-acetylmuramyl-(pentapeptide) pyrophosphoryl-undecaprenol N-acetylglucosamine transferase: murG (EFER_0112).
- UDP-N-acetylmuramoyl-L-alanyl-D-glutamate => UDP-N-acetylmuramoyl-L-alanyl-gamma-D-glutamyl-meso-2,6-diaminopimelate. ATP + UDP-N-acetylmuramoyl-L-alanyl-D-glutamate + meso-2,6-Diaminoheptanedioate <=> ADP + Orthophosphate + UDP-N-acetylmuramoyl-L-alanyl-gamma-D-glutamyl-meso-2,6-diaminopimelate (R02788, EC 6.3.2.13). Catalysed by UDP-N-acetylmuramoyl-L-alanyl-D-glutamate--2,6-diaminopimelate ligase: murE (EFER_0107).
- UDP-N-acetylmuramoyl-L-alanyl-gamma-D-glutamyl-meso-2,6-diaminopimelate + D-Alanyl-D-alanine => UDP-N-acetylmuramoyl-L-alanyl-D-glutamyl-6-carboxy-L-lysyl-D-alanyl-D-alanine. ATP + UDP-N-acetylmuramoyl-L-alanyl-gamma-D-glutamyl-meso-2,6-diaminopimelate + D-Alanyl-D-alanine <=> ADP + Orthophosphate + UDP-N-acetylmuramoyl-L-alanyl-D-glutamyl-6-carboxy-L-lysyl-D-alanyl-D-alanine (R04617, EC 6.3.2.10). Catalysed by UDP-N-acetylmuramoyl-tripeptide--D-alanyl-D-alanine ligase: murF.
- UDP-N-acetylmuramoyl-L-alanyl-D-glutamyl-6-carboxy-L-lysyl-D-alanyl-D-alanine + di-trans,poly-cis-Undecaprenyl phosphate => Undecaprenyl-diphospho-N-acetylmuramoyl-L-alanyl-D-glutamyl-meso-2,6-diaminopimeloyl-D-alanyl-D-alanine. UDP-N-acetylmuramoyl-L-alanyl-D-glutamyl-6-carboxy-L-lysyl-D-alanyl-D-alanine + di-trans,poly-cis-Undecaprenyl phosphate <=> UMP + Undecaprenyl-diphospho-N-acetylmuramoyl-L-alanyl-D-glutamyl-meso-2,6-diaminopimeloyl-D-alanyl-D-alanine (R05630, EC 2.7.8.13). Catalysed by phospho-N-acetylmuramoyl-pentapeptide-transferase: mraY.
- Undecaprenyl-diphospho-N-acetylmuramoyl-L-alanyl-D-glutamyl-meso-2,6-diaminopimeloyl-D-alanyl-D-alanine => Undecaprenyl-diphospho-N-acetylmuramoyl-(N-acetylglucosamine)-L-alanyl-D-glutamyl-meso-2,6-diaminopimeloyl-D-alanyl-D-alanine. Undecaprenyl-diphospho-N-acetylmuramoyl-L-alanyl-D-glutamyl-meso-2,6-diaminopimeloyl-D-alanyl-D-alanine + UDP-N-acetyl-alpha-D-glucosamine <=> Undecaprenyl-diphospho-N-acetylmuramoyl-(N-acetylglucosamine)-L-alanyl-D-glutamyl-meso-2,6-diaminopimeloyl-D-alanyl-D-alanine + UDP (R05032, EC 2.4.1.227). Catalysed by UDP-N-acetylglucosamine--N-acetylmuramyl-(pentapeptide) pyrophosphoryl-undecaprenol N-acetylglucosamine transferase: murG.
- UDP-N-acetyl-3-(1-carboxyvinyl)-D-glucosamine => UDP-N-acetylmuramate. UDP-N-acetylmuramate + NADP+ <=> UDP-N-acetyl-3-(1-carboxyvinyl)-D-glucosamine + NADPH + H+ (R03192, EC 1.3.1.98). Catalysed by UDP-N-acetylmuramate dehydrogenase: murB.
- D-Alanine <=> D-Alanyl-D-alanine. ATP + 2 D-Alanine <=> ADP + Orthophosphate + D-Alanyl-D-alanine (R01150, EC 6.3.2.4). Catalysed by D-alanine-D-alanine ligase: ddlB (EFER_0114), ddlA (EFER_2642).
- trans,trans-Farnesyl diphosphate => di-trans,poly-cis-Undecaprenyl diphosphate. trans,trans-Farnesyl diphosphate + 8 Isopentenyl diphosphate <=> di-trans,poly-cis-Undecaprenyl diphosphate + 8 Diphosphate (R06447, EC 2.5.1.31). Catalysed by undecaprenyl diphosphate synthase: ispU (EFER_0196).
- di-trans,poly-cis-Undecaprenyl diphosphate => di-trans,poly-cis-Undecaprenyl phosphate. di-trans,poly-cis-Undecaprenyl diphosphate + H2O <=> di-trans,poly-cis-Undecaprenyl phosphate + Orthophosphate (R05627, EC 3.6.1.27). Catalysed by undecaprenyl-diphosphatase: bacA (EFER_3002); undecaprenyl-diphosphatase: ybjG (EFER_0982).

[Other genes on the map]
- mtgA (EFER_3185): biosynthetic peptidoglycan transglycosylase [K03814; EC 2.4.99.28]
- mrcA (EFER_3362): fused penicillin-binding protein 1a: murein transglycosylase; murein transpeptidase [K05366; EC 2.4.99.28, 3.4.16.4]
- mrcB (EFER_0172): fused glycosyl transferase; transpeptidase [K05365; EC 2.4.99.28, 3.4.16.4]
- pbpC (EFER_0653): fused transglycosylase; transpeptidase [K05367; EC 2.4.99.28]
- mrdA (EFER_2470): transpeptidase involved in peptidoglycan synthesis (penicillin-binding protein 2) [K05515; EC 3.4.16.4]
- ftsI (EFER_0106): transpeptidase involved in septal peptidoglycan synthesis (penicillin-binding protein 3) [K03587; EC 3.4.16.4]
- dacA (EFER_2473): D-alanyl-D-alanine carboxypeptidase (penicillin-binding protein 5) [K07258; EC 3.4.16.4]
- dacC (EFER_0980): D-alanyl-D-alanine carboxypeptidase (penicillin-binding protein 6a) [K07258; EC 3.4.16.4]
- dacB (EFER_3159): D-alanyl-D-alanine carboxypeptidase [K07259; EC 3.4.16.4, 3.4.21.-]
- murQ (EFER_0742): D-lactyl ether N-acetylmuramic-6-phosphate acid etherase; beta-lactamase family [K21469; EC 3.4.16.4]

This pathway is Peptidoglycan biosynthesis - Escherichia fergusonii.
KEGG pathway efe00550
Class: Metabolism > Glycan biosynthesis and metabolism
